Pathway: Biotin metabolism - Candidatus Methylopumilus rimovensis
KEGG pathway mrk00780
Organism: Candidatus Methylopumilus rimovensis (Prokaryotes > Bacteria > Betaproteobacteria > Methylopumilus)
Derived from the reference map by orthology, which does not show that the pathway is active here.
Only part of this genome's gene assignments is listed here.
Class: Metabolism > Metabolism of cofactors and vitamins

Pimeloyl-ACP biosynthesis, BioC-BioH pathway, malonyl-ACP => pimeloyl-ACP (module M00572, complete in this genome)
1) Malonyl-[acyl-carrier protein] => Malonyl-[acp] methyl ester. S-Adenosyl-L-methionine + Malonyl-[acyl-carrier protein] <=> S-Adenosyl-L-homocysteine + Malonyl-[acp] methyl ester (R09543, EC 2.1.1.197). Catalysed by malonyl-CoA O-methyltransferase: bioC (FIT61_05115).
2) Malonyl-[acp] methyl ester => 3-Ketoglutaryl-[acp] methyl ester. Malonyl-[acp] methyl ester + Malonyl-[acyl-carrier protein] <=> 3-Ketoglutaryl-[acp] methyl ester + CO2 + Acyl-carrier protein (R10115, EC 2.3.1.179, 2.3.1.41). Catalysed by 3-oxoacyl-[acyl-carrier-protein] synthase I: fabB (FIT61_04045); 3-oxoacyl-[acyl-carrier-protein] synthase II: fabF (FIT61_03305).
3) 3-Ketoglutaryl-[acp] methyl ester => 3-Hydroxyglutaryl-[acp] methyl ester. 3-Ketoglutaryl-[acp] methyl ester + NADPH + H+ <=> 3-Hydroxyglutaryl-[acp] methyl ester + NADP+ (R10116, EC 1.1.1.100). Catalysed by 3-oxoacyl-[acyl-carrier protein] reductase: fabG (FIT61_03315).
4) 3-Hydroxyglutaryl-[acp] methyl ester => Enoylglutaryl-[acp] methyl ester. 3-Hydroxyglutaryl-[acp] methyl ester <=> Enoylglutaryl-[acp] methyl ester + H2O (R10117, EC 4.2.1.59). Catalysed by 3-hydroxyacyl-[acyl-carrier-protein] dehydratase: fabZ (FIT61_03380).
5) Enoylglutaryl-[acp] methyl ester => Glutaryl-[acp] methyl ester. Reaction R10118.
6) Glutaryl-[acp] methyl ester => 3-Ketopimeloyl-[acp] methyl ester. Glutaryl-[acp] methyl ester + Malonyl-[acyl-carrier protein] <=> 3-Ketopimeloyl-[acp] methyl ester + CO2 + Acyl-carrier protein (R10119, EC 2.3.1.179, 2.3.1.41). Catalysed by 3-oxoacyl-[acyl-carrier-protein] synthase I: fabB; 3-oxoacyl-[acyl-carrier-protein] synthase II: fabF.
7) 3-Ketopimeloyl-[acp] methyl ester => 3-Hydroxypimeloyl-[acp] methyl ester. 3-Ketopimeloyl-[acp] methyl ester + NADPH + H+ <=> 3-Hydroxypimeloyl-[acp] methyl ester + NADP+ (R10120, EC 1.1.1.100). Catalysed by 3-oxoacyl-[acyl-carrier protein] reductase: fabG.
8) 3-Hydroxypimeloyl-[acp] methyl ester => Enoylpimeloyl-[acp] methyl ester. 3-Hydroxypimeloyl-[acp] methyl ester <=> Enoylpimeloyl-[acp] methyl ester + H2O (R10121, EC 4.2.1.59). Catalysed by 3-hydroxyacyl-[acyl-carrier-protein] dehydratase: fabZ.
9) Enoylpimeloyl-[acp] methyl ester => Pimeloyl-[acyl-carrier protein] methyl ester. Reaction R10122.
10) Pimeloyl-[acyl-carrier protein] methyl ester => Pimeloyl-[acyl-carrier protein]. Pimeloyl-[acyl-carrier protein] methyl ester + H2O <=> Pimeloyl-[acyl-carrier protein] + Methanol (R09725, EC 3.1.1.85). Catalysed by pimeloyl-[acyl-carrier protein] methyl ester esterase: bioH (FIT61_05120).

Biotin biosynthesis, pimeloyl-ACP/CoA => biotin (module M00123, complete in this genome)
1) Pimeloyl-[acyl-carrier protein] => 8-Amino-7-oxononanoate. Reaction R10124.
2) New starting compound: Pimeloyl-CoA => 8-Amino-7-oxononanoate. Reaction R03210.
3) 8-Amino-7-oxononanoate => 7,8-Diaminononanoate. S-Adenosyl-L-methionine + 8-Amino-7-oxononanoate <=> S-Adenosyl-4-methylthio-2-oxobutanoate + 7,8-Diaminononanoate (R03231, EC 2.6.1.62). Catalysed by adenosylmethionine---8-amino-7-oxononanoate aminotransferase: bioA (FIT61_05535).
4) 7,8-Diaminononanoate => Dethiobiotin. ATP + 7,8-Diaminononanoate + CO2 <=> ADP + Orthophosphate + Dethiobiotin (R03182, EC 6.3.3.3). Catalysed by dethiobiotin synthetase: bioD (FIT61_05110).
5) Dethiobiotin => Biotin. Dethiobiotin + Sulfur donor + 2 S-Adenosyl-L-methionine + 2 e- + 2 H+ <=> Biotin + 2 L-Methionine + 2 5'-Deoxyadenosine (R01078, EC 2.8.1.6). Catalysed by biotin synthase: bioB (FIT61_05130).

Further reactions
  8-Amino-7-(carboxyamino)nonanoate => Dethiobiotin. 8-Amino-7-(carboxyamino)nonanoate + ATP <=> Dethiobiotin + ADP + Orthophosphate (R12934, EC 6.3.3.3). Catalysed by dethiobiotin synthetase: bioD.

Modules complete in this genome
  Biotin biosynthesis, pimeloyl-ACP/CoA => biotin (M00123)
  Pimeloyl-ACP biosynthesis, BioC-BioH pathway, malonyl-ACP => pimeloyl-ACP (M00572)
